A KEGG organism pathway
Organism: Papio anubis (olive baboon) (Eukaryotes > Animals > Mammals > Primates)
Derived from the reference map by orthology, which does not show that the pathway is active here.

Interactions and regulation (reference wiring, genes placed by orthology):
* 101024934 [C4] activates C3.
* C3 activates C3AR1.
* C3AR1 indirectly activates NFKB1/RELA.
* NFKB1/RELA has lost its interaction with NFKBIA.
* NFKB1/RELA induces expression of IL1B, IL6, IL12A/IL12B and CXCL8.
* C5 activates C5AR1.
* C5AR1 indirectly activates NFKB1/RELA.
* CD14 activates TLR4.
* TLR4 activates the complex of MYD88 + TIRAP.
* Ethanol activates C1QA/C1QB/C1QC.
* Ethanol indirectly activates IL17A.
* IL17A activates the complex of IL17RA + IL17RC.
* The complex of IL17RA + IL17RC indirectly activates NFKBIA.
* The complex of LY96 + TLR4 activates TICAM1.
* TICAM1 activates the complex of TRAF3 + TRAF6.
* MYD88 activates the complex of IRAK1 + IRAK4.
* The complex of IRAK1 + IRAK4 activates TRAF6.
* TRAF6 activates the complex of MAP3K7 + TAB1 + TAB2.
* The complex of MAP3K7 + TAB1 + TAB2 activates CHUK/IKBKB by phosphorylation.
* CHUK/IKBKB phosphorylates NFKBIA.
* TRAF3 activates the complex of TBK1 + IKBKE.
* The complex of TBK1 + IKBKE activates IRF3 by phosphorylation.
* IRF3 induces expression of 101016516 [IFNA] group (101016516 [IFNA], 101017918 [IFNA], 101018287 [IFNA], 101018652 [IFNA], 101019008 [IFNA], 101019380 [IFNA], 101021706 [IFNA], 101023118 [IFNA], 101023828 [IFNA], 116270026 [IFNA]) and IFNB1.
* NFKB1/RELA induces expression of CXCL1 group (CXCL1, 101022800 [CXCL1_2_3], 101024554 [CXCL1_2_3], 103884403 [CXCL1_2_3]).
* FADD activates CASP8.
* CASP8 activates CASP3.
* TNFRSF1A activates the complex of FADD + TRADD and the complex of RIPK1 + TRADD.
* TNFRSF1A indirectly activates SREBF1.
* The complex of FADD + TRADD activates CASP8.
* The complex of RIPK1 + TRADD activates the complex of MAP3K7 + TAB3 + TAB2.
* The complex of MAP3K7 + TAB3 + TAB2 activates CHUK/IKBKB by phosphorylation.
* SREBF1 indirectly activates SREBF1.
* SREBF1 induces expression of FASN, ACACA, SCD/SCD5 and LPIN1/LPIN3/LPIN2.
* TRA2A/TRA2B activates LPIN1/LPIN3/LPIN2.
* LPIN1/LPIN3/LPIN2 activates the complex of PPARA + PPARGC1A.
* LPIN1/LPIN3/LPIN2 inhibits SREBF1.
* The complex of PPARA + PPARGC1A induces expression of CPT1A, ACADVL, ACADM, ACOX3/ACOX1 and FABP1.
* ADIPOQ activates ADIPOR1/ADIPOR2.
* ADIPOR1/ADIPOR2 indirectly activates Calcium cation.
* Calcium cation activates CAMKK2.
* CAMKK2 activates PRKAA2 group (PRKAA2, PRKAA1, PRKAB1, PRKAB2, PRKAG3, PRKAG2, PRKAG1) by phosphorylation.
* PRKAA2 group activates PPARGC1A and MLYCD by phosphorylation.
* PRKAA2 group inhibits ACACB and ACACA by phosphorylation.
* PRKAA2 group activates NAD+.
* PRKAA2 group indirectly inhibits SREBF1.
* NAD+ activates SIRT1.
* Ethanol indirectly inhibits ADIPOR1/ADIPOR2 and PRKAA2 group.
* Ethanol activates NOX4.
* NOX4 activates Reactive oxygen species.
* Reactive oxygen species inhibits AKT2/AKT3/AKT1.
* Reactive oxygen species activates MAP3K5, MAP2K3/MAP2K6 and MAP3K14.
* MAP3K5 activates MAP2K4/MAP2K7.
* MAP2K4/MAP2K7 activates MAPK10/MAPK8/MAPK9 by phosphorylation.
* AKT2/AKT3/AKT1 activates CTNNB1 by phosphorylation.
* AKT2/AKT3/AKT1 inhibits GSK3B by phosphorylation.
* GSK3B inhibits CTNNB1 by phosphorylation.
* CTNNB1 activates TCF7 group (TCF7, TCF7L1, TCF7L2, LEF1).
* TCF7 group induces expression of CCND1.
* MAP2K3/MAP2K6 activates MAPK12 group (MAPK12, MAPK11, MAPK14, MAPK13).
* MAP3K14 activates CHUK/IKBKB.
* NFKBIA has lost its interaction with RELA/NFKB1.
* Acetaldehyde indirectly inhibits PRKAA2 group.
* Malonyl-CoA inhibits CPT1A/CPT1B/CPT1C.
* Reactive oxygen species indirectly inhibits PRKAA2 group.

Genes:
* ADH5 (101012957): alcohol dehydrogenase class-3 [K00121; EC 1.1.1.284, 1.1.1.1]
* ALDH1B1 (100998352): aldehyde dehydrogenase X, mitochondrial [K00128; EC 1.2.1.3]
* ALDH3A2 (101000694): aldehyde dehydrogenase family 3 member A2 isoform X1 [K00128; EC 1.2.1.3]
* ALDH2 (116268560): aldehyde dehydrogenase, mitochondrial [K00128; EC 1.2.1.3]
* 101016128: 4-trimethylaminobutyraldehyde dehydrogenase isoform X1 [K00149; EC 1.2.1.47, 1.2.1.3]
* ALDH9A1 (116268495): 4-trimethylaminobutyraldehyde dehydrogenase isoform X1 [K00149; EC 1.2.1.47, 1.2.1.3]
* ACOX3 (101011880): peroxisomal acyl-coenzyme A oxidase 3 isoform X1 [K00232; EC 1.3.3.6]
* ACOX1 (101014975): peroxisomal acyl-coenzyme A oxidase 1 isoform X1 [K00232; EC 1.3.3.6]
* ACADM (101005305): medium-chain specific acyl-CoA dehydrogenase, mitochondrial isoform X3 [K00249; EC 1.3.8.7]
* SCD (100126751): acyl-CoA desaturase isoform X2 [K00507; EC 1.14.19.1]
* SCD5 (101018790): stearoyl-CoA desaturase 5 [K00507; EC 1.14.19.1]
* FASN (101013778): fatty acid synthase [K00665; EC 2.3.1.85]
* MLYCD (101008959): malonyl-CoA decarboxylase, mitochondrial isoform X2 [K01578; EC 4.1.1.9]
* ACACB (101012644): acetyl-CoA carboxylase 2 isoform X1 [K01946; EC 6.4.1.2, 6.3.4.14, 2.1.3.15]
* CTNNB1 (101014712): catenin beta-1 isoform X1 [K02105]
* CASP3 (101023728): caspase-3 isoform X2 [K02187; EC 3.4.22.56]
* FADD (101017433): FAS-associated death domain protein [K02373]
* NFKB1 (101026781): nuclear factor NF-kappa-B p105 subunit isoform X6 [K02580]
* TCF7 (101024089): LOW QUALITY PROTEIN: transcription factor 7 [K02620]
* RIPK1 (101011511): receptor-interacting serine/threonine-protein kinase 1 isoform X2 [K02861; EC 2.7.11.1]
* GSK3B (100998800): glycogen synthase kinase-3 beta isoform X1 [K03083; EC 2.7.11.26]
* TNFRSF1A (101013835): tumor necrosis factor receptor superfamily member 1A [K03158]
* TRADD (101006641): tumor necrosis factor receptor type 1-associated DEATH domain protein isoform X2 [K03171]
* TRAF3 (101015482): TNF receptor-associated factor 3 isoform X1 [K03174]
* TRAF6 (101002649): TNF receptor-associated factor 6 [K03175; EC 2.3.2.27]
* C1QA (101008430): complement C1q subcomponent subunit A [K03986]
* C1QB (116274504): complement C1q subcomponent subunit B [K03987]
* C1QC (101007839): complement C1q subcomponent subunit C isoform X1 [K03988]
* 101024934: LOW QUALITY PROTEIN: complement C4-A [K03989]
* C3 (101006748): complement C3 [K03990]
* C5 (101003340): complement C5 isoform X1 [K03994]
* C3AR1 (101017169): C3a anaphylatoxin chemotactic receptor [K04009]
* C5AR1 (101024314): C5a anaphylatoxin chemotactic receptor 1 isoform X2 [K04010]
* FASLG (101000210): tumor necrosis factor ligand superfamily member 6 [K04389]
* CD14 (101013588): monocyte differentiation antigen CD14 [K04391]
* CASP8 (101009470): caspase-8 isoform X1 [K04398; EC 3.4.22.61]
* TAB1 (101011339): TGF-beta-activated kinase 1 and MAP3K7-binding protein 1 isoform X1 [K04403]
* TAB2 (100997900): TGF-beta-activated kinase 1 and MAP3K7-binding protein 2 isoform X1 [K04404]
* MAP3K5 (101002917): mitogen-activated protein kinase kinase kinase 5 isoform X1 [K04426; EC 2.7.11.25]
* MAP3K7 (101013055): mitogen-activated protein kinase kinase kinase 7 isoform X1 [K04427; EC 2.7.11.25]
* MAP2K4 (101015667): dual specificity mitogen-activated protein kinase kinase 4 isoform X2 [K04430; EC 2.7.12.2]
* MAP2K7 (101011807): dual specificity mitogen-activated protein kinase kinase 7 isoform X1 [K04431; EC 2.7.12.2]
* MAP2K3 (101012583): dual specificity mitogen-activated protein kinase kinase 3 isoform X2 [K04432; EC 2.7.12.2]
* MAP2K6 (101001515): dual specificity mitogen-activated protein kinase kinase 6 isoform X4 [K04433; EC 2.7.12.2]
* MAPK10 (101005010): mitogen-activated protein kinase 10 isoform X3 [K04440; EC 2.7.11.24]
* MAPK8 (101019884): mitogen-activated protein kinase 8 isoform X1 [K04440; EC 2.7.11.24]
* MAPK9 (101022320): mitogen-activated protein kinase 9 isoform X1 [K04440; EC 2.7.11.24]
* MAPK12 (101001103): mitogen-activated protein kinase 12 isoform X2 [K04441; EC 2.7.11.24]
* MAPK11 (101002393): mitogen-activated protein kinase 11 [K04441; EC 2.7.11.24]
* MAPK14 (101024189): mitogen-activated protein kinase 14 isoform X1 [K04441; EC 2.7.11.24]
* MAPK13 (101024771): mitogen-activated protein kinase 13 [K04441; EC 2.7.11.24]
* AKT2 (100381179): RAC-beta serine/threonine-protein kinase [K04456; EC 2.7.11.1]
* AKT3 (100997634): RAC-gamma serine/threonine-protein kinase isoform X1 [K04456; EC 2.7.11.1]
* AKT1 (101000402): RAC-alpha serine/threonine-protein kinase isoform X1 [K04456; EC 2.7.11.1]
* MAP3K14 (101024657): mitogen-activated protein kinase kinase kinase 14 [K04466; EC 2.7.11.25]
* CHUK (100998877): inhibitor of nuclear factor kappa-B kinase subunit alpha isoform X1 [K04467; EC 2.7.11.10]
* TCF7L1 (101017547): transcription factor 7-like 1 [K04490]
* TCF7L2 (101026705): transcription factor 7-like 2 isoform X20 [K04491]
* LEF1 (101017352): lymphoid enhancer-binding factor 1 isoform X2 [K04492]
* CCND1 (101019923): G1/S-specific cyclin-D1 [K04503]
* IL1B (101023446): interleukin-1 beta [K04519]
* MYD88 (101005327): myeloid differentiation primary response protein MyD88 isoform X1 [K04729]
* IRAK1 (101018336): interleukin-1 receptor-associated kinase 1 [K04730; EC 2.7.11.1]
* IRAK4 (101007351): interleukin-1 receptor-associated kinase 4 isoform X1 [K04733; EC 2.7.11.1]
* NFKBIA (101023751): NF-kappa-B inhibitor alpha [K04734]
* RELA (101017078): transcription factor p65 isoform X1 [K04735]
* IL17RA (101006338): interleukin-17 receptor A [K05164]
* IL17RC (100997167): interleukin-17 receptor C isoform X4 [K05166]
* LBP (101017759): lipopolysaccharide-binding protein [K05399]
* LY96 (101026000): lymphocyte antigen 96 isoform X3 [K05400]
* TIRAP (101025351): toll/interleukin-1 receptor domain-containing adapter protein isoform X1 [K05403]
* IL6 (100381195): interleukin-6 precursor [K05405]
* IL12A (100126719): interleukin-12 subunit alpha precursor [K05406]
* TBK1 (100999858): serine/threonine-protein kinase TBK1 [K05410; EC 2.7.11.10]
* IRF3 (101013579): interferon regulatory factor 3 isoform X1 [K05411]
* 101016516: interferon alpha [K05414]
* 101017918: interferon alpha [K05414]
* 101018287: interferon alpha [K05414]
* 101018652: interferon alpha [K05414]
* 101019008: interferon alpha [K05414]
* 101019380: interferon alpha [K05414]
* 101021706: interferon alpha [K05414]
* 101023118: interferon alpha [K05414]
* 101023828: interferon alpha [K05414]
* 116270026: interferon alpha [K05414]
* IFNB1 (101024523): interferon beta [K05415]
* IL12B (100126717): interleukin-12 subunit beta precursor [K05425]
* IL17A (101026887): interleukin-17A [K05489]
* 101022800: C-X-C motif chemokine 1/2/3 [K05505]
* 101024554: C-X-C motif chemokine 1/2/3 [K05505]
* CXCL1 (101026663): growth-regulated alpha protein [K05505]
* 103884403: C-X-C motif chemokine 1/2/3 [K05505]
* TICAM1 (101015106): TIR domain-containing adapter molecule 1 [K05842]
* SREBF1 (101013905): sterol regulatory element-binding transcription factor 1 [K07197]
* PRKAA2 (101005652): 5'-AMP-activated protein kinase catalytic subunit alpha-2 [K07198; EC 2.7.11.31]
* PRKAA1 (101013448): 5'-AMP-activated protein kinase catalytic subunit alpha-1 isoform X1 [K07198; EC 2.7.11.31]
* PRKAB1 (101002160): 5'-AMP-activated protein kinase subunit beta-1 isoform X1 [K07199]
* PRKAB2 (101013013): 5'-AMP-activated protein kinase subunit beta-2 isoform X1 [K07199]
* PRKAG3 (100997156): 5'-AMP-activated protein kinase subunit gamma-3 isoform X1 [K07200]
* PRKAG2 (101006845): 5'-AMP-activated protein kinase subunit gamma-2 isoform X8 [K07200]
* PRKAG1 (101014322): 5'-AMP-activated protein kinase subunit gamma-1 isoform X1 [K07200]
* FOXO1 (101017109): forkhead box protein O1 [K07201]
* PPARGC1A (101006519): peroxisome proliferator-activated receptor gamma coactivator 1-alpha isoform X1 [K07202]
* IKBKB (101016447): inhibitor of nuclear factor kappa-B kinase subunit beta isoform X5 [K07209; EC 2.7.11.10]
* IKBKE (101001355): inhibitor of nuclear factor kappa-B kinase subunit epsilon isoform X2 [K07211; EC 2.7.11.10]
* PPARA (101011461): peroxisome proliferator-activated receptor alpha isoform X2 [K07294]
* ADIPOQ (101014121): adiponectin isoform X1 [K07296]
* ADIPOR1 (101004606): adiponectin receptor protein 1 isoform X1 [K07297]
* ADIPOR2 (101020956): adiponectin receptor protein 2 isoform X2 [K07297]
* CAMKK2 (101018841): calcium/calmodulin-dependent protein kinase kinase 2 isoform X1 [K07359; EC 2.7.11.17]
* FABP1 (101005203): fatty acid-binding protein 1, liver [K08750]
* CPT1A (100999879): carnitine O-palmitoyltransferase 1, liver isoform [K08765; EC 2.3.1.21]
* FOXO3 (101022550): LOW QUALITY PROTEIN: forkhead box protein O3 [K09408]
* ACADVL (101018882): very long-chain specific acyl-CoA dehydrogenase, mitochondrial [K09479; EC 1.3.8.9]
* CXCL8 (100381196): interleukin-8 precursor [K10030]
* TLR4 (101009041): toll-like receptor 4 isoform X1 [K10160]
* ACACA (101015557): acetyl-CoA carboxylase 1 isoform X7 [K11262; EC 6.4.1.2, 6.3.4.14, 2.1.3.15]
* SIRT1 (101006670): NAD-dependent protein deacetylase sirtuin-1 isoform X1 [K11411; EC 2.3.1.286]
* TAB3 (101023277): TGF-beta-activated kinase 1 and MAP3K7-binding protein 3 isoform X1 [K12793]
* TRA2A (100137351): transformer-2 protein homolog alpha [K12897]
* TRA2B (101022528): transformer-2 protein homolog beta isoform X1 [K12897]
* 101017122: alcohol dehydrogenase 1C isoform X1 [K13951; EC 1.1.1.1]
* 101017481: all-trans-retinol dehydrogenase [NAD(+)] ADH1B [K13951; EC 1.1.1.1]
* ADH7 (101018063): all-trans-retinol dehydrogenase [NAD(+)] ADH7 isoform X1 [K13951; EC 1.1.1.1]
* 110743301: alcohol dehydrogenase 1A [K13951; EC 1.1.1.1]
* ADH6 (101014386): alcohol dehydrogenase 6 [K13952; EC 1.1.1.1]
* ADH4 (101014044): all-trans-retinol dehydrogenase [NAD(+)] ADH4 [K13980; EC 1.1.1.1]
* ALDH7A1 (101019039): alpha-aminoadipic semialdehyde dehydrogenase [K14085; EC 1.2.1.31, 1.2.1.8, 1.2.1.3]
* LPIN1 (101006008): phosphatidate phosphatase LPIN1 isoform X3 [K15728; EC 3.1.3.4]
* LPIN3 (101009789): phosphatidate phosphatase LPIN3 isoform X1 [K15728; EC 3.1.3.4]
* LPIN2 (101018057): phosphatidate phosphatase LPIN2 isoform X1 [K15728; EC 3.1.3.4]
* CPT1B (101008303): carnitine O-palmitoyltransferase 1, muscle isoform isoform X4 [K19523; EC 2.3.1.21]
* CPT1C (101014272): carnitine O-palmitoyltransferase 1, brain isoform isoform X2 [K19524; EC 2.3.1.21]
* NOX4 (101021562): NADPH oxidase 4 isoform X1 [K21423; EC 1.6.3.-]

Name of this pathway: Alcoholic liver disease - Papio anubis (olive baboon)
KEGG pathway panu04936
Class: Human Diseases > Endocrine and metabolic disease

Alcoholic liver disease (ALD) refers to the damages to the liver and its functions due to alcohol overconsumption. It ranges from simple steatosis to steatohepatitis, cirrhosis, and even hepatocellular carcinoma. Alcohol consumption promotes liver inflammation by increasing the translocation of gut-derived endotoxins to the portal circulation and activating Kupffer cells to produce TNF-alpha through the LPS/Toll like receptor (TLR) 4 pathways. TNF-alpha induces hepatocellular damage. When alcohol intake is chronic and heavy, steatosis is caused via generation of acetaldehyde, reactive oxygen species (ROS) and ER stress. ROS inhibits key hepatic transcriptional regulators such as AMP-activated kinase (AMPK) and peroxisome proliferator-activated receptor alpha (PPAR-alpha), which are responsible for fatty acid oxidation and export via ACC and CPT-1. The blockade of AMPK also leads to overexpression of SREBP-1, resulting in an increase of de novo lipogenesis. Moreover, excessive intracellular ROS production induced by ethanol and its metabolite have a critical role in ethanol-induced apoptosis, which may be the critical process in the exacerbation of ALD. It is inferred that the apoptotic signal derived from ROS that was produced by NOX, is mainly transduced through the JNK and p38 MAPK pathways.
